1-deoxy-D-xylulose 5-phosphate biosynthesis in Anaerosporomusa subterranea

Class: Metabolic intermediate biosynthesis. Proteins placed by automatic annotation (unreviewed entries).

Sub-pathway: 1-deoxy-D-xylulose 5-phosphate from D-glyceraldehyde 3-phosphate and pyruvate
Step 1 of 1: 1-deoxy-D-xylulose-5-phosphate synthase (EC 2.2.1.7). Genes: dxs (AXX12_05260, A0A154BUN1)
  D-glyceraldehyde 3-phosphate + pyruvate + H(+) = 1-deoxy-D-xylulose 5-phosphate + CO2 [RHEA:12605]
